Organism: Cylindrospermopsis raciborskii N8, genome GCF_018139025.1 (Cyanobacteriota); 23 of 26 orthologous groups of one pathway present.

- AlaS, Alanyl-tRNA synthetase (COG0013; EC 6.1.1.7): J9B92_RS16510 (WP_211941982.1, 878 aa)
  tRNA(Ala) + L-alanine + ATP = L-alanyl-tRNA(Ala) + AMP + diphosphate
- AsnS, Aspartyl/asparaginyl-tRNA synthetase (COG0017; EC 6.1.1.22): J9B92_RS14260 (WP_006277672.1, 463 aa)
  tRNA(Asn) + L-asparagine + ATP = L-asparaginyl-tRNA(Asn) + AMP + diphosphate + H(+)
- ArgS, Arginyl-tRNA synthetase (COG0018; EC 6.1.1.19): J9B92_RS04460 (WP_211942201.1, 585 aa), J9B92_RS06965 (WP_057178392.1, 264 aa)
  tRNA(Arg) + L-arginine + ATP = L-arginyl-tRNA(Arg) + AMP + diphosphate
- AspS, Aspartyl-tRNA synthetase (COG0173; EC 6.1.1.12): J9B92_RS15360 (WP_211941933.1, 598 aa)
  tRNA(Asp) + L-aspartate + ATP = L-aspartyl-tRNA(Asp) + AMP + diphosphate
- CysS, Cysteinyl-tRNA synthetase (COG0215; EC 6.1.1.16): J9B92_RS07050 (WP_057178378.1, 488 aa)
  tRNA(Cys) + L-cysteine + ATP = L-cysteinyl-tRNA(Cys) + AMP + diphosphate
- GatA, Asp-tRNAAsn/Glu-tRNAGln amidotransferase A subunit or related amidase (COG0154; EC 6.3.5.7): J9B92_RS12150 (WP_057178994.1, 486 aa), J9B92_RS15245 (WP_057178566.1, 464 aa)
  L-glutamyl-tRNA(Gln) + L-glutamine + ATP + H2O = L-glutaminyl-tRNA(Gln) + L-glutamate + ADP + phosphate + H(+)
- GatB, Asp-tRNAAsn/Glu-tRNAGln amidotransferase B subunit (COG0064): J9B92_RS15265 (WP_057178562.1, 492 aa)
- GatC, Asp-tRNAAsn/Glu-tRNAGln amidotransferase C subunit (COG0721): J9B92_RS04475 (WP_006276871.1, 96 aa)
- GlyS, Glycyl-tRNA synthetase beta subunit (COG0751; EC 6.1.1.14): J9B92_RS11005 (WP_211941735.1, 716 aa)
  tRNA(Gly) + glycine + ATP = glycyl-tRNA(Gly) + AMP + diphosphate
- GlyQ, Glycyl-tRNA synthetase alpha subunit (COG0752; EC 6.1.1.14): J9B92_RS16620 (WP_057177606.1, 295 aa)
  tRNA(Gly) + glycine + ATP = glycyl-tRNA(Gly) + AMP + diphosphate
- HisS, Histidyl-tRNA synthetase (COG0124; EC 6.1.1.21): J9B92_RS06830 (WP_057178408.1, 469 aa)
  tRNA(His) + L-histidine + ATP = L-histidyl-tRNA(His) + AMP + diphosphate + H(+)
- IleS, Isoleucyl-tRNA synthetase (COG0060; EC 6.1.1.5): J9B92_RS00675 (WP_211942031.1, 963 aa)
  tRNA(Ile) + L-isoleucine + ATP = L-isoleucyl-tRNA(Ile) + AMP + diphosphate
- LeuS, Leucyl-tRNA synthetase (COG0495; EC 6.1.1.4): J9B92_RS04140 (WP_057177855.1, 860 aa)
  tRNA(Leu) + L-leucine + ATP = L-leucyl-tRNA(Leu) + AMP + diphosphate
- LysS, Lysyl-tRNA synthetase (class I) (COG1384; EC 6.1.1.6): J9B92_RS00630 (WP_057177895.1, 528 aa)
  tRNA(Lys) + L-lysine + ATP = L-lysyl-tRNA(Lys) + AMP + diphosphate
- MetG, Methionyl-tRNA synthetase (COG0143; EC 6.1.1.10): J9B92_RS02455 (WP_057176808.1, 529 aa)
  tRNA(Met) + L-methionine + ATP = L-methionyl-tRNA(Met) + AMP + diphosphate
- PheS, Phenylalanyl-tRNA synthetase alpha subunit (COG0016; EC 6.1.1.20): J9B92_RS13380 (WP_006277290.1, 330 aa)
  tRNA(Phe) + L-phenylalanine + ATP = L-phenylalanyl-tRNA(Phe) + AMP + diphosphate + H(+)
- PheT, Phenylalanyl-tRNA synthetase beta subunit (COG0072; EC 6.1.1.20): J9B92_RS16115 (WP_211941965.1, 812 aa)
  tRNA(Phe) + L-phenylalanine + ATP = L-phenylalanyl-tRNA(Phe) + AMP + diphosphate + H(+)
- ProS, Prolyl-tRNA synthetase (COG0442; EC 6.1.1.15): J9B92_RS16605 (WP_057177608.1, 603 aa)
  tRNA(Pro) + L-proline + ATP = L-prolyl-tRNA(Pro) + AMP + diphosphate
- SerS, Seryl-tRNA synthetase (COG0172; EC 6.1.1.11): J9B92_RS05380 (WP_141303213.1, 426 aa)
  (1) tRNA(Ser) + L-serine + ATP = L-seryl-tRNA(Ser) + AMP + diphosphate + H(+). (2) tRNA(Sec) + L-serine + ATP = L-seryl-tRNA(Sec) + AMP + diphosphate + H(+)
- TrpS, Tryptophanyl-tRNA synthetase (COG0180; EC 6.1.1.2): J9B92_RS05535 (WP_057177598.1, 335 aa)
  tRNA(Trp) + L-tryptophan + ATP = L-tryptophyl-tRNA(Trp) + AMP + diphosphate + H(+)
- TyrS, Tyrosyl-tRNA synthetase (COG0162; EC 6.1.1.1): J9B92_RS11660 (WP_006278486.1, 398 aa)
  tRNA(Tyr) + L-tyrosine + ATP = L-tyrosyl-tRNA(Tyr) + AMP + diphosphate + H(+)
- ThrS, Threonyl-tRNA synthetase (COG0441; EC 6.1.1.3): J9B92_RS16080 (WP_057177306.1, 610 aa)
  tRNA(Thr) + L-threonine + ATP = L-threonyl-tRNA(Thr) + AMP + diphosphate + H(+)
- ValS, Valyl-tRNA synthetase (COG0525; EC 6.1.1.9): J9B92_RS06320 (WP_211942477.1, 1035 aa)
  tRNA(Val) + L-valine + ATP = L-valyl-tRNA(Val) + AMP + diphosphate
Not found in this genome: GRS1 (COG0423), LysU (COG1190), SepRS (COG2024)

Pathway or system: Aminoacyl-tRNA synthetases.
